Organism: Candidatus Methanomethylophilus alvus Mx-05, genome GCF_003711245.1 (Thermoplasmatota); 4 of 8 orthologous groups of one pathway present.

- CysH, Phosphoadenylyl sulfate (PAPS) reductase (COG0175; EC 1.8.4.8): BKD89_RS03395 (WP_015504575.1, 792 aa), BKD89_RS05080 (WP_015504916.1, 648 aa), BKD89_RS06670 (WP_015505248.1, 696 aa)
- CysI, Sulfite reductase beta subunit (hemoprotein) (COG0155; EC 1.8.1.2): BKD89_RS04970 (WP_015504893.1, 512 aa)
- CysE, Serine acetyltransferase (COG1045; EC 2.3.1.30): BKD89_RS05090 (WP_015504918.1, 216 aa)
- CysK, Cysteine synthase (COG0031; EC 2.5.1.47): BKD89_RS03210 (WP_015504537.1, 302 aa), BKD89_RS04670 (WP_022532674.1, 309 aa)
Not found in this genome: CysN (COG2895), MET3 (COG2046), CysC (COG0529), CysJ (COG0369)

Pathway or system: Cysteine biosynthesis.
